Organism: Utricularia gibba
Source: PlantRegMap
Method: promoter scan with the factor's binding motif, no further support

Genes with the motif in their promoter (448):
Scf00048.g5324, Scf00217.g12902, Scf00023.g3097, Scf00016.g2381, Scf00095.g8213, Scf00288.g14722, Scf00282.g14597, Scf02867.g26046, Scf00533.g19114, Scf00390.g16806, Scf01396.g24703, Scf00616.g20107, Scf00009.g1505, Scf00113.g9088, Scf00504.g18729, Scf00323.g15464, Scf00123.g9587, Scf00611.g20076, Scf00205.g12518, Scf00044.g4996, Scf01689.g25235, Scf00280.g14545, Scf00018.g2604, Scf00056.g5884, Scf00539.g19197,
Scf00043.g4906, ctg35370.g27953, Scf00184.g11794, Scf00080.g7347, Scf00840.g22152, Scf00386.g16736, Scf00543.g19265, Scf00160.g11040, Scf00008.g1395, Scf00096.g8249, Scf00027.g3429, Scf00130.g9903, Scf00907.g22639, Scf00009.g1547, Scf00038.g4471, Scf00414.g17244, Scf03103.g26125, Scf00040.g4684, Scf00319.g15385, Scf01763.g25328, Scf01387.g24674, Scf00193.g12097, Scf01240.g24276, Scf00332.g15655, Scf00003.g651,
Scf00792.g21803, Scf00048.g5337, Scf00004.g898, Scf00072.g6881, Scf00407.g17147, Scf00094.g8123, Scf00840.g22155, Scf00555.g19400, Scf00144.g10404, Scf01661.g25196, Scf00443.g17766, Scf00160.g11023, Scf00753.g21434, Scf00034.g4188, Scf00079.g7296, Scf00880.g22450, Scf00027.g3473, Scf00132.g9997, Scf00320.g15411, Scf00021.g2920, Scf00167.g11316, Scf00061.g6239, Scf01505.g24957, Scf00371.g16442, Scf00162.g11122,
Scf00096.g8247, Scf00420.g17377, Scf00132.g9991, Scf00001.g98, Scf00007.g1281, Scf00402.g17058, Scf02867.g26047, Scf00323.g15465, Scf00218.g12924, Scf00005.g971, Scf00033.g4027, Scf00951.g22912, Scf00170.g11407, Scf00033.g4091, Scf00001.g374, Scf00708.g21020, Scf00128.g9811, Scf00200.g12338, Scf00688.g20811, Scf00071.g6832, Scf00473.g18246, Scf00147.g10531, Scf00036.g4298, Scf00690.g20839, Scf00488.g18515,
Scf02677.g25967, Scf00164.g11191, Scf00730.g21228, Scf00301.g15021, Scf00071.g6827, Scf01994.g25554, ctg18469.g27269, Scf00007.g1236, Scf00068.g6712, Scf00014.g2096, Scf00396.g16922, Scf00051.g5517, Scf00321.g15433, Scf00010.g1666, Scf00570.g19593, Scf00093.g8094, Scf01490.g24924, Scf00120.g9440, Scf00244.g13627, Scf01440.g24821, Scf00343.g15899, Scf00063.g6402, Scf01092.g23680, Scf00113.g9087, Scf00776.g21656,
Scf00051.g5565, Scf00120.g9462, Scf00571.g19607, Scf00481.g18364, Scf00125.g9671, Scf00117.g9303, Scf00104.g8685, Scf00490.g18547, Scf01019.g23287, Scf00201.g12362, Scf00012.g1870, Scf00077.g7177, Scf00411.g17205, Scf00354.g16132, Scf00195.g12142, Scf00241.g13560, Scf00226.g13153, Scf00786.g21750, Scf00029.g3735, Scf01172.g24039, Scf00275.g14390, Scf00015.g2239, Scf01809.g25372, Scf00105.g8687, Scf01157.g23987,
Scf01783.g25344, Scf00639.g20336, Scf00060.g6157, Scf00008.g1459, Scf00940.g22840, Scf00242.g13588, Scf01309.g24471, Scf00462.g18093, Scf00781.g21697, Scf00407.g17146, Scf00044.g5034, Scf00156.g10888, Scf00113.g9102, Scf00133.g10033, Scf00396.g16921, Scf00049.g5362, Scf00073.g6968, Scf00145.g10431, Scf00124.g9633, ctg10571.g26642, Scf00044.g5015, Scf00026.g3355, Scf00090.g7916, Scf01318.g24497, Scf00541.g19239,
Scf00702.g20965, Scf00100.g8441, Scf00077.g7183, Scf00264.g14110, Scf00629.g20241, Scf00869.g22370, Scf00012.g1926, Scf00569.g19579, Scf00160.g11033, Scf00186.g11837, Scf00008.g1449, Scf00411.g17198, Scf00070.g6809, Scf00012.g1835, Scf00301.g15035, Scf00532.g19100, Scf00028.g3527, Scf00580.g19721, Scf00116.g9277, Scf00212.g12716, Scf00160.g11037, Scf00146.g10498, Scf00013.g2048, Scf00046.g5191, Scf00020.g2773,
Scf01092.g23683, Scf00062.g6334, Scf00047.g5206, Scf01477.g24897, Scf00485.g18441, Scf00087.g7739, Scf00008.g1421, Scf00005.g1013, Scf00544.g19275, Scf00499.g18659, Scf00500.g18677, Scf00598.g19919, Scf00016.g2307, Scf00488.g18509, Scf00434.g17614, Scf00021.g2885, Scf00391.g16828, Scf00069.g6756, Scf00035.g4241, Scf00051.g5551, Scf00007.g1286, Scf00089.g7857, Scf03863.g26311, Scf00004.g824, Scf00475.g18279,
Scf00093.g8095, Scf00060.g6186, Scf00034.g4128, Scf00523.g18997, Scf00433.g17586, Scf00100.g8440, Scf00776.g21655, Scf00077.g7176, Scf00377.g16568, Scf00421.g17392, Scf01469.g24883, Scf01037.g23397, Scf00053.g5697, Scf00015.g2238, Scf01813.g25379, Scf00301.g15022, Scf01404.g24730, Scf01031.g23365, Scf00386.g16728, Scf00060.g6158, Scf00090.g7917, Scf00110.g8953, Scf00008.g1420, Scf00047.g5211, Scf00025.g3337,
Scf00127.g9755, ctg23920.g27534, Scf00078.g7239, Scf00073.g6945, Scf00231.g13297, Scf00344.g15913, Scf00083.g7533, Scf00193.g12078, Scf00283.g14611, Scf00358.g16199, Scf00302.g15046, Scf00620.g20153, Scf00139.g10219, Scf00558.g19436, Scf00085.g7638, Scf00172.g11462, Scf01025.g23331, Scf00572.g19616, Scf00127.g9767, Scf00105.g8718, Scf00233.g13378, Scf00111.g9025, Scf01821.g25396, Scf00062.g6311, Scf00504.g18717,
Scf00100.g8434, Scf00629.g20243, Scf00123.g9614, Scf00160.g11056, Scf00014.g2138, Scf01978.g25540, Scf00127.g9756, Scf00088.g7817, Scf00544.g19277, Scf00044.g5003, Scf00737.g21298, Scf00541.g19240, Scf00044.g5014, Scf02024.g25576, Scf00325.g15507, Scf00198.g12263, Scf00573.g19637, Scf00695.g20883, Scf00183.g11766, ctg14106.g26980, Scf00227.g13164, Scf00544.g19276, Scf00021.g2916, Scf00568.g19556, Scf00219.g12961,
ctg17771.g27224, Scf00338.g15776, Scf00421.g17391, Scf00077.g7175, Scf00376.g16545, Scf00022.g2991, ctg17771.g27223, Scf00257.g13967, Scf00472.g18235, Scf00038.g4463, Scf00162.g11123, Scf00394.g16886, Scf00225.g13117, Scf01438.g24819, Scf00003.g658, Scf00168.g11337, Scf00053.g5696, Scf00013.g2007, Scf00010.g1684, Scf00004.g899, Scf00717.g21098, Scf00049.g5361, Scf01092.g23679, Scf00131.g9939, Scf00419.g17364,
Scf00166.g11267, Scf00030.g3761, Scf00006.g1195, Scf00133.g10016, Scf00283.g14610, Scf00060.g6205, Scf02408.g25839, Scf00029.g3728, Scf00001.g204, Scf01551.g25042, Scf00035.g4269, Scf01658.g25190, Scf00509.g18792, Scf00716.g21088, Scf01416.g24761, Scf00146.g10479, Scf00017.g2446, Scf00422.g17409, Scf00441.g17739, Scf00010.g1665, Scf00115.g9199, Scf00019.g2677, Scf02640.g25953, Scf01004.g23214, Scf00367.g16372,
Scf00039.g4593, Scf00006.g1196, Scf01119.g23800, Scf01011.g23244, Scf00372.g16476, Scf00446.g17830, Scf00288.g14732, Scf00126.g9748, Scf01551.g25041, Scf00081.g7429, Scf00003.g724, Scf00047.g5208, Scf00059.g6113, Scf00214.g12792, Scf00290.g14769, ctg19581.g27339, Scf00051.g5506, Scf01491.g24925, Scf00164.g11224, Scf01573.g25078, Scf00304.g15086, Scf01157.g23986, Scf00823.g22028, Scf00022.g2998, Scf00001.g161,
Scf00600.g19953, Scf00024.g3243, Scf00139.g10220, Scf00617.g20119, Scf00035.g4268, Scf00907.g22640, Scf00013.g2049, Scf00138.g10189, Scf00014.g2083, Scf00060.g6193, Scf00145.g10436, Scf00773.g21637, Scf01358.g24608, Scf00087.g7775, Scf00200.g12353, Scf00764.g21539, Scf00012.g1925, Scf00503.g18716, Scf02124.g25665, Scf00034.g4176, Scf00577.g19690, Scf00238.g13515, Scf00565.g19521, Scf00145.g10437, Scf00021.g2909,
Scf01092.g23682, Scf00020.g2772, Scf00121.g9509, Scf01196.g24124, Scf00308.g15181, Scf00188.g11918, Scf04192.g26393, Scf00089.g7843, Scf00001.g42, Scf00021.g2910, Scf00334.g15707, Scf00303.g15073, Scf00038.g4520, Scf00028.g3569, Scf00723.g21149, Scf00823.g22027, Scf00039.g4585, Scf00282.g14596, Scf00729.g21221, Scf00038.g4517, Scf00251.g13797, Scf00489.g18534, Scf00277.g14439, Scf01226.g24229, Scf00116.g9257,
Scf00251.g13802, Scf00257.g13968, Scf00088.g7829, Scf00073.g6967, Scf00563.g19488, Scf00116.g9256, Scf00088.g7787, Scf00628.g20230, Scf00127.g9766, Scf00639.g20337, Scf00268.g14237, Scf00001.g205, Scf00411.g17204, Scf00394.g16901, Scf00010.g1676, Scf00608.g20044, Scf00100.g8436, Scf00487.g18470, Scf01121.g23810, Scf00089.g7859, Scf00512.g18855, Scf00280.g14546, Scf00670.g20673

Regulon: Scf00416.g17307 targets
